Organism: Miscanthus sinensis
Source: MapMan bin assignment (PLAZA 5.0)

Genes assigned to this bin (4):
Misin08G065800, Misin07G065400, Misin11G235800, Misin12G249400

MapMan bin: Protein homeostasis > ubiquitin-proteasome system > ubiquitin-fold protein conjugation > ubiquitin conjugation (ubiquitylation) > ubiquitin-ligase E3 activities > RING-domain E3 ligase activities > RING-H2-class ligase activities > ubiquitin protein ligase (BRIZ)
Identifier: 19.2.2.1.4.3.3.4
Parent bin: Protein homeostasis > ubiquitin-proteasome system > ubiquitin-fold protein conjugation > ubiquitin conjugation (ubiquitylation) > ubiquitin-ligase E3 activities > RING-domain E3 ligase activities > RING-H2-class ligase activities
